A KEGG organism pathway
Organism: Erwinia amylovora ATCC 49946 (Prokaryotes > Bacteria > Enterobacteria > Erwinia)
Projected from a reference pathway through KEGG orthologs, so not all of it need apply to this organism.

Reaction sequence 1 (genes listed for only part of it):
(1) L-Methionine => S-Adenosyl-L-methionine. Orthophosphate + Diphosphate + S-Adenosyl-L-methionine <=> ATP + L-Methionine + H2O (R00177, EC 2.5.1.6). Catalysed by S-adenosylmethionine synthetase: metK (EAM_2826).
(2) S-Adenosyl-L-methionine => S-Adenosylmethioninamine. S-Adenosyl-L-methionine + H+ <=> S-Adenosylmethioninamine + CO2 (R00178, EC 4.1.1.50). Catalysed by S-adenosylmethionine decarboxylase: speD (EAM_0774).
(3) S-Adenosylmethioninamine => 5'-Methylthioadenosine. S-Adenosylmethioninamine + Putrescine <=> 5'-Methylthioadenosine + Spermidine (R01920, EC 2.5.1.16). Catalysed by spermidine synthase: speE (EAM_0775).
(4) 5'-Methylthioadenosine => 5-Methylthio-D-ribose. 5'-Methylthioadenosine + H2O <=> Adenine + 5-Methylthio-D-ribose (R01401, EC 3.2.2.9). Catalysed by adenosylhomocysteine nucleosidase: mtnN (EAM_0812).
(5) 5-Methylthio-D-ribose => S-Methyl-5-thio-D-ribose 1-phosphate. ATP + 5-Methylthio-D-ribose <=> ADP + S-Methyl-5-thio-D-ribose 1-phosphate (R04143, EC 2.7.1.100). Catalysed by 5-methylthioribose kinase: mtnK (EAM_0889).
* Alternative to steps 4-5: 5'-Methylthioadenosine => S-Methyl-5-thio-D-ribose 1-phosphate. 5'-Methylthioadenosine + Orthophosphate <=> Adenine + S-Methyl-5-thio-D-ribose 1-phosphate (R01402, EC 2.4.2.28). Catalysed by purine-nucleoside/S-methyl-5'-thioadenosine phosphorylase / adenosine deaminase: EAM_2614.
(6) S-Methyl-5-thio-D-ribose 1-phosphate <=> S-Methyl-5-thio-D-ribulose 1-phosphate (R04420, EC 5.3.1.23). Catalysed by methylthioribose-1-phosphate isomerase: EAM_0888.
(7) S-Methyl-5-thio-D-ribulose 1-phosphate => 2,3-Diketo-5-methylthiopentyl-1-phosphate. S-Methyl-5-thio-D-ribulose 1-phosphate <=> 2,3-Diketo-5-methylthiopentyl-1-phosphate + H2O (R07392, EC 4.2.1.109). Catalysed by methylthioribulose-1-phosphate dehydratase: EAM_0885.
(8) 2,3-Diketo-5-methylthiopentyl-1-phosphate => 2-Hydroxy-3-keto-5-methylthiopentenyl-1-phosphate. Reaction R07393. No gene is listed for this step.
(9) 2-Hydroxy-3-keto-5-methylthiopentenyl-1-phosphate => 1,2-Dihydroxy-5-(methylthio)pent-1-en-3-one. Reaction R07394. No gene is listed for this step.
* Alternative to steps 8-9: 2,3-Diketo-5-methylthiopentyl-1-phosphate => 1,2-Dihydroxy-5-(methylthio)pent-1-en-3-one. 2,3-Diketo-5-methylthiopentyl-1-phosphate + H2O <=> 1,2-Dihydroxy-5-(methylthio)pent-1-en-3-one + Orthophosphate (R07395, EC 3.1.3.77). Catalysed by enolase-phosphatase E1: MasA (EAM_0886).
(10) 1,2-Dihydroxy-5-(methylthio)pent-1-en-3-one => 4-Methylthio-2-oxobutanoic acid. 1,2-Dihydroxy-5-(methylthio)pent-1-en-3-one + Oxygen <=> 4-Methylthio-2-oxobutanoic acid + Formate (R07364, EC 1.13.11.54). Catalysed by 1,2-dihydroxy-3-keto-5-methylthiopentene dioxygenase: EAM_0887.
(11) 4-Methylthio-2-oxobutanoic acid => L-Methionine. 4-Methylthio-2-oxobutanoic acid + L-Glutamate <=> L-Methionine + 2-Oxoglutarate (R07396, EC 2.6.1.57). Catalysed by aromatic-amino-acid transaminase: tyrB (EAM_0298).

Reaction sequence 2 (genes listed for only part of it):
(1) L-Aspartate => 4-Phospho-L-aspartate. ATP + L-Aspartate <=> ADP + 4-Phospho-L-aspartate (R00480, EC 2.7.2.4). Catalysed by aspartate kinase: lysC (EAM_0253); bifunctional aspartokinase / homoserine dehydrogenase 1: thrA (EAM_0642); bifunctional aspartokinase / homoserine dehydrogenase 2: metL (EAM_0134).
(2) 4-Phospho-L-aspartate => L-Aspartate 4-semialdehyde. L-Aspartate 4-semialdehyde + Orthophosphate + NADP+ <=> 4-Phospho-L-aspartate + NADPH + H+ (R02291, EC 1.2.1.11). Catalysed by aspartate-semialdehyde dehydrogenase: asd (EAM_3273).
(3) L-Aspartate 4-semialdehyde <=> L-Homoserine. L-Homoserine + NAD+ <=> L-Aspartate 4-semialdehyde + NADH + H+ (R01773, EC 1.1.1.3). Catalysed by bifunctional aspartokinase / homoserine dehydrogenase 1: thrA; bifunctional aspartokinase / homoserine dehydrogenase 2: metL. Alternatively: L-Homoserine + NADP+ <=> L-Aspartate 4-semialdehyde + NADPH + H+ (R01775, EC 1.1.1.3). Catalysed by bifunctional aspartokinase / homoserine dehydrogenase 1: thrA; bifunctional aspartokinase / homoserine dehydrogenase 2: metL.
(4) L-Homoserine <=> O-Succinyl-L-homoserine. Succinyl-CoA + L-Homoserine <=> CoA + O-Succinyl-L-homoserine (R01777, EC 2.3.1.46). Catalysed by homoserine O-succinyltransferase/O-acetyltransferase: metA (EAM_0250).
(5) O-Succinyl-L-homoserine => L-Cystathionine. O-Succinyl-L-homoserine + L-Cysteine <=> L-Cystathionine + Succinate (R03260, EC 2.5.1.48). Catalysed by cystathionine gamma-synthase: metB (EAM_0133).
(6) From the product of step 3: L-Homoserine => O-Phospho-L-homoserine. ATP + L-Homoserine <=> ADP + O-Phospho-L-homoserine (R01771, EC 2.7.1.39). Catalysed by homoserine kinase: thrB (EAM_0643).
(7) O-Phospho-L-homoserine => L-Cystathionine. Reaction R13363. No gene is listed for this step.
(8) L-Cystathionine => L-Homocysteine. L-Cystathionine + H2O <=> L-Homocysteine + Ammonia + Pyruvate (R01286, EC 4.4.1.13). Catalysed by cysteine-S-conjugate beta-lyase: metC (EAM_2957); cysteine-S-conjugate beta-lyase: EAM_2016.
(9) L-Homocysteine => L-Methionine. 5-Methyltetrahydropteroyltri-L-glutamate + L-Homocysteine <=> Tetrahydropteroyltri-L-glutamate + L-Methionine (R04405, EC 2.1.1.14). Catalysed by 5-methyltetrahydropteroyltriglutamate--homocysteine methyltransferase: metE (EAM_0198).

Reaction sequence 3:
(1) L-Serine <=> O-Acetyl-L-serine. L-Serine + Acetyl-CoA <=> O-Acetyl-L-serine + CoA (R00586, EC 2.3.1.30). Catalysed by serine O-acetyltransferase: cysE (EAM_0097).
(2) O-Acetyl-L-serine + Hydrogen sulfide => L-Cysteine. O-Acetyl-L-serine + Hydrogen sulfide <=> L-Cysteine + Acetate (R00897, EC 2.5.1.47). Catalysed by cysteine synthase: cysK (EAM_2390).

Reaction sequence 4 (genes listed for only part of it):
(1) L-Methionine => S-Adenosyl-L-methionine. Reaction R00177 (metK), as in step 1 of reaction sequence 1.
(2) S-Adenosyl-L-methionine => S-Adenosyl-L-homocysteine. Reaction R10404. No gene is listed for this step.
(3) S-Adenosyl-L-homocysteine => S-Ribosyl-L-homocysteine. S-Adenosyl-L-homocysteine + H2O <=> S-Ribosyl-L-homocysteine + Adenine (R00194, EC 3.2.2.9). Catalysed by adenosylhomocysteine nucleosidase: mtnN.
(4) S-Ribosyl-L-homocysteine => L-Homocysteine. S-Ribosyl-L-homocysteine <=> (S)-4,5-Dihydroxypentane-2,3-dione + L-Homocysteine (R01291, EC 4.4.1.21). Catalysed by S-ribosylhomocysteine lyase: luxS (EAM_2633).
(5) L-Homocysteine => L-Cystathionine. Reaction R10305. No gene is listed for this step.
(6) L-Cystathionine <=> L-Cysteine. Reaction R01001. No gene is listed for this step.

Further reactions:
* S-Adenosyl-L-methionine => S-Adenosyl-L-homocysteine. S-Adenosyl-L-methionine + DNA cytosine <=> S-Adenosyl-L-homocysteine + 5-Methylcytosine in DNA (R04858, EC 2.1.1.37). Catalysed by DNA (cytosine-5)-methyltransferase 1: EAM_0060, ecoRIIM (EAM_2080).
* L-Methionine => Methanethiol. L-Methionine + H2O <=> Methanethiol + Ammonia + 2-Oxobutanoate (R00654, EC 4.4.1.11). Catalysed by methionine-gamma-lyase: EAM_0782.
* S-Adenosyl-L-methionine => N-Acyl-L-homoserine lactone + 5'-Methylthioadenosine. Acyl-[acyl-carrier protein] + S-Adenosyl-L-methionine <=> Acyl-carrier protein + 5'-Methylthioadenosine + N-Acyl-L-homoserine lactone (R08940, EC 2.3.1.184). Catalysed by acyl homoserine lactone synthase: EAM_1401.
* 1,2-Dihydroxy-5-(methylthio)pent-1-en-3-one => 3-(Methylthio)propanoate. 1,2-Dihydroxy-5-(methylthio)pent-1-en-3-one + Oxygen <=> 3-(Methylthio)propanoate + Formate + CO (R07363, EC 1.13.11.53). Catalysed by 1,2-dihydroxy-3-keto-5-methylthiopentene dioxygenase: EAM_0887.
* L-Homoserine => O-Acetyl-L-homoserine. Acetyl-CoA + L-Homoserine <=> CoA + O-Acetyl-L-homoserine (R01776, EC 2.3.1.31). Catalysed by homoserine O-succinyltransferase/O-acetyltransferase: metA.
* O-Acetyl-L-homoserine => L-Homocysteine. O-Acetyl-L-homoserine + Thiosulfate + Thioredoxin + H+ <=> L-Homocysteine + Sulfite + Thioredoxin disulfide + Acetate (R02026). Catalysed by cystathionine gamma-synthase: metB.
* O-Acetyl-L-homoserine => L-Cystathionine. O-Acetyl-L-homoserine + L-Cysteine <=> L-Cystathionine + Acetate (R03217, EC 2.5.1.48). Catalysed by cystathionine gamma-synthase: metB.
* O-Succinyl-L-homoserine => 2-Oxobutanoate. O-Succinyl-L-homoserine + H2O <=> 2-Oxobutanoate + Succinate + Ammonia (R00999, EC 2.5.1.48). Catalysed by cystathionine gamma-synthase: metB.
* 2-Oxobutanoate <=> (S)-2-Aminobutanoate. (S)-2-Aminobutanoate + 2-Oxoglutarate <=> 2-Oxobutanoate + L-Glutamate (R10991, EC 2.6.1.42). Catalysed by branched-chain amino acid aminotransferase: ilvE (EAM_0153), EAM_2126.
* (S)-2-Aminobutanoate => gamma-L-Glutamyl-L-2-aminobutyrate. ATP + L-Glutamate + (S)-2-Aminobutanoate <=> ADP + Orthophosphate + gamma-L-Glutamyl-L-2-aminobutyrate (R10993, EC 6.3.2.2). Catalysed by glutamate---cysteine ligase: gshA (EAM_2634).
* gamma-L-Glutamyl-L-2-aminobutyrate => Ophthalmate. ATP + gamma-L-Glutamyl-L-2-aminobutyrate + Glycine <=> ADP + Orthophosphate + Ophthalmate (R10994, EC 6.3.2.3). Catalysed by glutathione synthase: gshB (EAM_2831).
* O-Succinyl-L-homoserine => L-Homocysteine. O-Succinyl-L-homoserine + Hydrogen sulfide <=> L-Homocysteine + Succinate (R01288, EC 2.5.1.48). Catalysed by cystathionine gamma-synthase: metB.
* L-Cysteine <=> Pyruvate. L-Cysteine + H2O <=> Hydrogen sulfide + Pyruvate + Ammonia (R00782, EC 4.4.1.13). Catalysed by cysteine-S-conjugate beta-lyase: metC; cysteine-S-conjugate beta-lyase: EAM_2016.
* 3-Sulfino-L-alanine => 3-Sulfinylpyruvate. 3-Sulfino-L-alanine + 2-Oxoglutarate <=> 3-Sulfinylpyruvate + L-Glutamate (R02619, EC 2.6.1.1). Catalysed by aspartate aminotransferase: aspC (EAM_1356).
* Mercaptopyruvate => Pyruvate. Mercaptopyruvate + Thioredoxin <=> Hydrogen sulfide + Pyruvate + Thioredoxin disulfide (R03105, EC 2.8.1.2). Catalysed by thiosulfate/3-mercaptopyruvate sulfurtransferase: sseA (EAM_2480).
* L-Cysteine <=> Mercaptopyruvate. L-Cysteine + 2-Oxoglutarate <=> Mercaptopyruvate + Glutamate (R00896, EC 2.6.1.1). Catalysed by aspartate aminotransferase: aspC.
* L-Cysteate <=> 3-Sulfopyruvate. L-Cysteate + 2-Oxoglutarate <=> 3-Sulfopyruvate + L-Glutamate (R02433, EC 2.6.1.1). Catalysed by aspartate aminotransferase: aspC.
* L-Cystine => Thiocysteine. L-Cystine + H2O <=> Pyruvate + Ammonia + Thiocysteine (R02408, EC 4.4.1.13). Catalysed by cysteine-S-conjugate beta-lyase: metC; cysteine-S-conjugate beta-lyase: EAM_2016.
* L-Serine => Dehydroalanine. L-Serine <=> Dehydroalanine + H2O (R00590, EC 4.3.1.17). Catalysed by L-serine dehydratase: sdaA (EAM_1964).
* O-Phospho-L-serine <=> 3-Phosphonooxypyruvate. O-Phospho-L-serine + 2-Oxoglutarate <=> 3-Phosphonooxypyruvate + L-Glutamate (R04173, EC 2.6.1.52). Catalysed by phosphoserine aminotransferase: serC (EAM_1337).
* 3-Phosphonooxypyruvate <=> 3-Phospho-D-glycerate. 3-Phospho-D-glycerate + NAD+ <=> 3-Phosphonooxypyruvate + NADH + H+ (R01513, EC 1.1.1.95). Catalysed by D-3-phosphoglycerate dehydrogenase / 2-oxoglutarate reductase: serA (EAM_2798).
* O-Phospho-L-serine => L-Cysteine. O-Phospho-L-serine + Hydrogen sulfide <=> L-Cysteine + Orthophosphate (R07274, EC 2.5.1.47). Catalysed by cysteine synthase: cysK.
* O-Acetyl-L-serine => S-Sulfo-L-cysteine. O-Acetyl-L-serine + Thiosulfate <=> S-Sulfo-L-cysteine + Acetate (R03132, EC 2.5.1.144). Catalysed by S-sulfo-L-cysteine synthase (O-acetyl-L-serine-dependent): cysM (EAM_2396).
* L-Methionine S-oxide => L-Methionine. L-Methionine + Thioredoxin disulfide + H2O <=> L-Methionine S-oxide + Thioredoxin (R02025, EC 1.8.4.14). Catalysed by L-methionine (R)-S-oxide reductase: EAM_1975.
* (2R)-3-Sulfolactate <=> 3-Sulfopyruvate. (2R)-3-Sulfolactate + NAD+ <=> 3-Sulfopyruvate + NADH + H+ (R07136, EC 1.1.1.37). Catalysed by malate dehydrogenase: mdh (EAM_3121).

Compounds on the reference map, across all species:
S-Adenosyl-L-methionine; S-Adenosyl-L-homocysteine; Pyruvate; L-Alanine; L-Aspartate; Glutathione; Sulfate; L-Serine; L-Methionine; Sulfite; L-Cysteine; 2-Oxobutanoate; L-Homocysteine; 5'-Methylthioadenosine; 3-Phospho-D-glycerate; L-Homoserine; Hydrogen sulfide; Methanethiol; L-Aspartate 4-semialdehyde; L-Cystine; L-Cysteate; 3-Sulfino-L-alanine; D-Cysteine; Mercaptopyruvate; O-Acetyl-L-serine; O-Phospho-L-serine; O-Acetyl-L-homoserine; O-Succinyl-L-homoserine; S-Adenosylmethioninamine; 4-Methylthio-2-oxobutanoic acid; 1-Aminocyclopropane-1-carboxylate; L-Homocystine; Thiocysteine; Dehydroalanine; L-Cystathionine; (S)-2-Aminobutanoate; L-Methionine S-oxide; 4-Phospho-L-aspartate; 5-Methylthio-D-ribose; N-Formylmethionine; 3-Phosphonooxypyruvate; S-Inosyl-L-homocysteine; S-Ribosyl-L-homocysteine; S-Methyl-5-thio-D-ribose 1-phosphate; S-Methyl-5-thio-D-ribulose 1-phosphate; Nicotianamine; Aminoacyl-L-methionine; S-Glutathionyl-L-cysteine; 3-Sulfinylpyruvate; 3-Sulfopyruvate; 3-Mercaptolactate; S-Sulfo-L-cysteine; Ethylene; 3-(Methylthio)propanoate; Sulfur dioxide; 1-Deoxy-D-xylulose 5-phosphate; HSO3-; (S)-3-Sulfolactate; (2R)-3-Sulfolactate; 1,2-Dihydroxy-5-(methylthio)pent-1-en-3-one; 2,3-Diketo-5-methylthiopentyl-1-phosphate; 2-Hydroxy-3-keto-5-methylthiopentenyl-1-phosphate; N-Acyl-L-homoserine lactone; 5'-S-Methyl-5'-thioinosine; gamma-L-Glutamyl-L-2-aminobutyrate; Ophthalmate; S-Methyl-1-thio-D-xylulose 5-phosphate

This pathway is Cysteine and methionine metabolism - Erwinia amylovora ATCC 49946.
KEGG pathway eay00270
Class: Metabolism > Amino acid metabolism

Cysteine and methionine are sulfur-containing amino acids. Cysteine is synthesized from serine through different pathways in different organism groups. In bacteria and plants, cysteine is converted from serine (via acetylserine) by transfer of hydrogen sulfide. In animals, methionine-derived homocysteine is used as sulfur source and its condensation product with serine (cystathionine) is converted to cysteine. Cysteine is metabolized to pyruvate in multiple routes. Methionine is an essential amino acid, which animals cannot synthesize. In bacteria and plants, methionine is synthesized from aspartate. S-Adenosylmethionine (SAM), synthesized from methionine and ATP, is a methyl group donor in many important transfer reactions including DNA methylation for regulation of gene expression. SAM may also be used to regenerate methionine in the methionine salvage pathway.

Modules complete in this genome:
* Cysteine biosynthesis, serine => cysteine (M00021)
* Methionine salvage pathway (M00034)
* Methionine biosynthesis, aspartate => homoserine => methionine (M00017)

Related pathways:
* Glycolysis / Gluconeogenesis; Alanine, aspartate and glutamate metabolism; Glycine, serine and threonine metabolism; Valine, leucine and isoleucine biosynthesis; Taurine and hypotaurine metabolism; Glutathione metabolism; Pyruvate metabolism; Propanoate metabolism; Pantothenate and CoA biosynthesis; Terpenoid backbone biosynthesis; Sulfur metabolism
